LOC107435688 targets
Ziziphus jujuba, PlantRegMap

Product: LOB domain-containing protein 18
Method: promoter motif matches that lie in conserved elements or pass the FunTFBS conservation filter

Targets with a functional binding site (FunTFBS) (21):
LOC107431938, LOC107426586, LOC107430467, LOC107413618, LOC107414289, LOC107429684, LOC107434386, LOC107435978, LOC107413790, LOC107423815, LOC107430993, LOC107420235, LOC107404579, LOC107431546, LOC107414565, LOC107432097, LOC107430439, LOC107411024, LOC107405526, LOC107429574, LOC107413568

Targets with a motif in a conserved element (213):
LOC107403424 LOC107403473 LOC107403588 LOC107403719 LOC107403820 LOC107403942 LOC107403943 LOC107403999 LOC107404243 LOC107404296 LOC107404338 LOC107404656 LOC107404919 LOC107404956 LOC107405286 LOC107405322 LOC107405330 LOC107405372 LOC107405375 LOC107405614 LOC107405765 LOC107405772 LOC107405920 LOC107405953 LOC107405968
LOC107406038 LOC107406143 LOC107406367 LOC107406492 LOC107406768 LOC107406815 LOC107407228 LOC107407359 LOC107407503 LOC107410264 LOC107410265 LOC107410274 LOC107410509 LOC107410729 LOC107410767 LOC107410875 LOC107411018 LOC107411473 LOC107411581 LOC107411766 LOC107411867 LOC107412017 LOC107412032 LOC107412120 LOC107412261
LOC107412276 LOC107412298 LOC107412551 LOC107412552 LOC107412577 LOC107412838 LOC107412847 LOC107412983 LOC107413059 LOC107413121 LOC107413812 LOC107413917 LOC107414029 LOC107414145 LOC107414247 LOC107414295 LOC107414602 LOC107414872 LOC107414966 LOC107415181 LOC107415193 LOC107415348 LOC107415616 LOC107415639 LOC107415646
LOC107415649 LOC107415760 LOC107416152 LOC107416297 LOC107416845 LOC107416930 LOC107417520 LOC107417600 LOC107417802 LOC107418140 LOC107418223 LOC107418366 LOC107418379 LOC107418435 LOC107418674 LOC107418712 LOC107418885 LOC107418954 LOC107419565 LOC107419633 LOC107419716 LOC107419856 LOC107419992 LOC107419995 LOC107420122
LOC107420180 LOC107420276 LOC107420288 LOC107420329 LOC107420539 LOC107420732 LOC107420892 LOC107420998 LOC107421091 LOC107421674 LOC107421710 LOC107421902 LOC107422320 LOC107422630 LOC107422682 LOC107423071 LOC107423224 LOC107423363 LOC107423422 LOC107423580 LOC107423668 LOC107423951 LOC107424171 LOC107424503 LOC107424542
LOC107424632 LOC107424661 LOC107424755 LOC107424761 LOC107424815 LOC107425174 LOC107425587 LOC107425786 LOC107425838 LOC107425862 LOC107425967 LOC107426136 LOC107426395 LOC107426403 LOC107426607 LOC107426975 LOC107426985 LOC107427925 LOC107427945 LOC107428109 LOC107428302 LOC107428352 LOC107428372 LOC107428472 LOC107428633
LOC107428695 LOC107428762 LOC107428822 LOC107428853 LOC107428919 LOC107428980 LOC107429042 LOC107429135 LOC107429233 LOC107429234 LOC107429697 LOC107430108 LOC107430322 LOC107430988 LOC107431083 LOC107431085 LOC107431110 LOC107431288 LOC107431404 LOC107431449 LOC107431537 LOC107431635 LOC107431682 LOC107431718 LOC107431729
LOC107431856 LOC107431887 LOC107431957 LOC107431959 LOC107432114 LOC107432136 LOC107432333 LOC107432349 LOC107432410 LOC107432423 LOC107432439 LOC107432632 LOC107432750 LOC107432800 LOC107433088 LOC107433728 LOC107433838 LOC107433939 LOC107433989 LOC107434086 LOC107434185 LOC107434187 LOC107434209 LOC107434232 LOC107434236
LOC107434504 LOC107434912 LOC107435308 LOC107435558 LOC107435758 LOC107435843 LOC107435927 LOC107435943 LOC107435993 TRNAE-UUC TRNAN-GUU TRNAP-AGG TRNAV-AAC
